Target: Hikeshi
Organism: Mus musculus (translated from human by orthology)
Evidence: text mining, prediction, high-throughput screens or automatic expansion of pathway diagrams; not curated as such by hand
Identifier: Q9DD02
Protein name: Protein Hikeshi

Text-mined or predicted regulation:
Transcription factors without a cited paper, each regulates transcription of Hikeshi: Cebpa, Ctcf, Ets1, Fos, Foxa1, Tfap2c, Tp53 [PAZAR, DoRothEA confidence D]; Elf5, Nr2c2 [ReMap, DoRothEA confidence D]; Gabpa, Six5 [ENCODE-proximal]; Stat1 [JASPAR, PAZAR, DoRothEA confidence C]